Tyrosine, Tryptophan, and Phenylalanine Metabolism in Xenorhabdus koppenhoeferi DSM 18168
Subsystem of EMBL GEMs Xenorhabdus koppenhoeferi DSM 18168, a genome-scale metabolic model of Xenorhabdus koppenhoeferi DSM 18168. It holds 20 reactions and 22 genes.
The model file names no subsystems; reactions are grouped by the subsystem or pathway that their identifiers have in BiGG, VMH, KEGG or MetaCyc, so a group may be only a fragment of its pathway.

- D-Erythrose 4-phosphate + H2O + Phosphoenolpyruvate → 2-Dehydro-3-deoxy-D-arabino-heptonate 7-phosphate + Phosphate in the cytosol. 3-deoxy-D-arabino-heptulosonate 7-phosphate synthetase (EC 2.5.1.54), encoded by WP_092548086.1 or WP_092554125.1 or WP_092554414.1.
- 2-Dehydro-3-deoxy-D-arabino-heptonate 7-phosphate → 3-Dehydroquinate + Phosphate in the cytosol. 3-dehydroquinate synthase (EC 4.2.3.4), encoded by WP_092552714.1.
- 3-Dehydroquinate → 3-Dehydroshikimate + H2O in the cytosol. 3-dehydroquinate dehydratase, irreversible (EC 4.2.1.10), encoded by WP_092549239.1.
- 3-Dehydroshikimate + H+ + Nicotinamide adenine dinucleotide phosphate - reduced ⇌ Nicotinamide adenine dinucleotide phosphate + Shikimate in the cytosol. Shikimate dehydrogenase (EC 1.1.1.282), encoded by WP_092553236.1.
- ATP + Shikimate → ADP + H+ + Shikimate 5-phosphate in the cytosol. Shikimate kinase (EC 2.7.1.71), encoded by WP_092551781.1.
- Phosphoenolpyruvate + Shikimate 5-phosphate ⇌ 5-O-(1-Carboxyvinyl)-3-phosphoshikimate + Phosphate in the cytosol. 3-phosphoshikimate 1-carboxyvinyltransferase (EC 2.5.1.19), encoded by WP_092552153.1.
- 5-O-(1-Carboxyvinyl)-3-phosphoshikimate → Chorismate + Phosphate in the cytosol. Chorismate synthase (EC 4.2.3.5), encoded by WP_092549880.1.
- Chorismate + L-Glutamine → Anthranilate + L-Glutamate + H+ + Pyruvate in the cytosol. Anthranilate synthase (EC 4.1.3.27), encoded by WP_092552966.1 and WP_092552971.1.
- Anthranilate + 5-Phospho-alpha-D-ribose 1-diphosphate → Diphosphate + N-(5-Phospho-D-ribosyl)anthranilate in the cytosol. Anthranilate phosphoribosyltransferase (EC 2.4.2.18), encoded by WP_092552966.1.
- N-(5-Phospho-D-ribosyl)anthranilate → 1-(2-Carboxyphenylamino)-1-deoxy-D-ribulose 5-phosphate in the cytosol. Phosphoribosylanthranilate isomerase (irreversible) (EC 5.3.1.24), encoded by WP_092552963.1.
- 1-(2-Carboxyphenylamino)-1-deoxy-D-ribulose 5-phosphate + H+ → C'-(3-Indolyl)-glycerol 3-phosphate + CO2 + H2O in the cytosol. Indole-3-glycerol-phosphate synthase (EC 4.1.1.48), encoded by WP_092552963.1.
- C'-(3-Indolyl)-glycerol 3-phosphate + L-Serine → Glyceraldehyde 3-phosphate + H2O + L-Tryptophan in the cytosol. Tryptophan synthase (indoleglycerol phosphate) (EC 4.2.1.20), encoded by WP_092552957.1 and WP_092552960.1.
- H2O + L-Tryptophan ⇌ Indole + Ammonium + Pyruvate in the cytosol. Tryptophanase (L-tryptophan) (EC 4.1.99.1), encoded by WP_092549693.1.
- Indole + L-Serine → H2O + L-Tryptophan in the cytosol. Tryptophan synthase (indole) (EC 4.2.1.20), encoded by WP_092552957.1 and WP_092552960.1.
- C'-(3-Indolyl)-glycerol 3-phosphate → Glyceraldehyde 3-phosphate + Indole in the cytosol. Tryptophan synthase (indoleglycerol phosphate) (EC 4.2.1.20), encoded by WP_092552957.1 and WP_092552960.1.
- 2-Oxoglutarate + L-Phenylalanine ⇌ L-Glutamate + Phenylpyruvate in the cytosol. Phenylalanine transaminase (EC 2.6.1.9), encoded by WP_092547519.1 or WP_092547878.1 or WP_092547962.1 or WP_092548522.1 or WP_092549546.1.
- 2-Oxoglutarate + L-Tyrosine ⇌ 3-(4-Hydroxyphenyl)pyruvate + L-Glutamate in the cytosol. Tyrosine transaminase (EC 2.6.1.1, 2.6.1.5, 2.6.1.57), encoded by WP_092547519.1 or WP_092547878.1 or WP_092547962.1 or WP_092548522.1.
- Chorismate → Prephenate in the cytosol. Chorismate mutase (EC 5.4.99.5), encoded by WP_092554122.1 or WP_092554128.1.
- Nicotinamide adenine dinucleotide + Prephenate → 3-(4-Hydroxyphenyl)pyruvate + CO2 + Nicotinamide adenine dinucleotide - reduced in the cytosol. Prephenate dehydrogenase (EC 1.3.1.12), encoded by WP_092554128.1.
- H+ + Prephenate → CO2 + H2O + Phenylpyruvate in the cytosol. Prephenate dehydratase (EC 4.2.1.91), encoded by WP_092554122.1.